MapMan bin: Carbohydrate metabolism > nucleotide sugar biosynthesis > GDP-L-fucose biosynthesis > de novo biosynthesis > GDP-D-mannose 4,6-dehydratase (MUR1)
Species: Triticum turgidum
Database: MapMan bin assignment (PLAZA 5.0)
Identifier: 3.13.2.1.1
Parent bin: Carbohydrate metabolism > nucleotide sugar biosynthesis > GDP-L-fucose biosynthesis > de novo biosynthesis

Genes assigned to this bin (3):
- TRITD3Bv1G055010
- TRITD4Av1G240030
- TRITD7Av1G021530
